Tricarboxylic acid cycle in Pannonibacter indicus

Class: Carbohydrate metabolism. Proteins placed by automatic annotation (unreviewed entries).

Sub-pathway: isocitrate from oxaloacetate
Step 1 of 2: citrate synthase (unknown stereospecificity) (EC 2.3.3.16); citrate (Si)-synthase (EC 2.3.3.1). Genes: Ga0061067_10443 (A0A0K6HX88), Ga0061067_10787 (A0A0K6I2D8)
  oxaloacetate + acetyl-CoA + H2O = citrate + CoA + H(+) [RHEA:16845]
Step 2 of 2: aconitate hydratase (EC 4.2.1.3); 2-methylisocitrate dehydratase (EC 4.2.1.99). Genes: Ga0061067_102558 (A0A0K6HSZ2)
  citrate = D-threo-isocitrate [RHEA:10336]
  (2S,3R)-3-hydroxybutane-1,2,3-tricarboxylate = 2-methyl-cis-aconitate + H2O [RHEA:17941]

Sub-pathway: succinate from succinyl-CoA (ligase route)
Step 1 of 1: succinate--CoA ligase (ADP-forming) (EC 6.2.1.5); succinate--CoA ligase (GDP-forming) (EC 6.2.1.4). Genes: sucD (Ga0061067_102170, A0A0K6HPW4)
  succinate + ATP + CoA = succinyl-CoA + ADP + phosphate [RHEA:17661]
  GTP + succinate + CoA = succinyl-CoA + GDP + phosphate [RHEA:22120]
Step 1 of 1: succinate--CoA ligase (ADP-forming) (EC 6.2.1.5); succinate--CoA ligase (GDP-forming) (EC 6.2.1.4); malate--CoA ligase (EC 6.2.1.9). Genes: sucC (Ga0061067_102171, A0A0K6HPZ7)
  succinate + ATP + CoA = succinyl-CoA + ADP + phosphate [RHEA:17661]
  GTP + succinate + CoA = succinyl-CoA + GDP + phosphate [RHEA:22120]
  (S)-malate + ATP + CoA = (S)-malyl-CoA + ADP + phosphate [RHEA:26193]

Sub-pathway: fumarate from succinate (eukaryal route)
Step 1 of 1: succinate dehydrogenase (EC 1.3.5.1). Genes: Ga0061067_102416 (A0A0K6HRH6), Ga0061067_102418 (A0A0K6HRI1)
  a quinone + succinate = fumarate + a quinol [RHEA:40523]

Sub-pathway: (S)-malate from fumarate
Step 1 of 1: fumarate hydratase (EC 4.2.1.2). Genes: fumC (Ga0061067_11021, A0A0K6I5T7)
  (S)-malate = fumarate + H2O [RHEA:12460]

Not placed at a step:
Other members. Genes: Ga0061067_102415 (A0A0K6HR55), Ga0061067_10788 (A0A0K6I2L8)
